Gut microbiome atlas model msp_0559: Selenocompound metabolism
Organism: unclassified Lachnoclostridium (metagenomic species pangenome msp_0559)
3 reactions.
The model file names no subsystems; reactions are grouped by the subsystem or pathway that their identifiers have in BiGG, VMH, KEGG or MetaCyc, so a group may be only a fragment of its pathway.

- H2O + Selenomethionine <=> NH3 + 2-Oxobutyrate + Methaneselenol in the cytosol. Selenomethionine methanethiol-lyase (deaminating) (EC 4.4.1.11), no gene assigned.
- H2O + Selenocystathionine => NH3 + Pyruvate + Selenohomocysteine in the cytosol. Selenocystathionine L-homocysteine-lyase (deaminating) (EC 4.4.1.8), no gene assigned.
- 3 NADPH + 3 H+ + Selenite => 3 H2O + 3 NADP + Selenide in the cytosol. Hydrogen selenide:NADP+ oxidoreductase (EC 1.8.1.-), no gene assigned.